Organism: Homoserinimonas aerilata. Proteins placed by automatic annotation (unreviewed entries).

Sub-pathway: CDP-diacylglycerol from sn-glycerol 3-phosphate
Step 3 of 3: phosphatidate cytidylyltransferase (EC 2.7.7.41). Genes: FB562_0694 (A0A542YHQ4)
  a 1,2-diacyl-sn-glycero-3-phosphate + CTP + H(+) = a CDP-1,2-diacyl-sn-glycerol + diphosphate [RHEA:16229]

Pathway: CDP-diacylglycerol biosynthesis (phospholipid metabolism) in Homoserinimonas aerilata.
